Ubiquinone and other terpenoid-quinone biosynthesis - Desulfobaculum bizertense
KEGG pathway pbiz00130
Organism: Desulfobaculum bizertense (Prokaryotes > Bacteria > Thermodesulfobacteriota > Desulfobaculum)
Projected from a reference pathway through KEGG orthologs, so not all of it need apply to this organism.
Class: Metabolism > Metabolism of cofactors and vitamins

Menaquinone biosynthesis, futalosine pathway (module M00930, partly present):
1) Chorismate => 3-[(1-Carboxyvinyl)oxy]benzoate. Chorismate <=> 3-[(1-Carboxyvinyl)oxy]benzoate + H2O (R10666, EC 4.2.1.151). Catalysed by chorismate dehydratase: LWC08_04340.
2) 3-[(1-Carboxyvinyl)oxy]benzoate => 6-Amino-6-deoxyfutalosine. S-Adenosyl-L-methionine + 3-[(1-Carboxyvinyl)oxy]benzoate + H2O <=> 6-Amino-6-deoxyfutalosine + L-Methionine + HCO3- (R10667, EC 2.5.1.120). Catalysed by aminodeoxyfutalosine synthase: mqnE (LWC08_10440).
3) 6-Amino-6-deoxyfutalosine => Futalosine. Reaction R10695. No gene is listed for this step.
4) Futalosine => Dehypoxanthine futalosine. Futalosine + H2O <=> Dehypoxanthine futalosine + Hypoxanthine (R08587, EC 3.2.2.26). Catalysed by futalosine hydrolase: mqnB (LWC08_10920).
5) Dehypoxanthine futalosine => Cyclic dehypoxanthine futalosine. Dehypoxanthine futalosine + S-Adenosyl-L-methionine <=> Cyclic dehypoxanthine futalosine + 5'-Deoxyadenosine + L-Methionine (R08588, EC 1.21.98.1). Catalysed by cyclic dehypoxanthinyl futalosine synthase: mqnC (LWC08_00875).
6) Cyclic dehypoxanthine futalosine => 1,4-Dihydroxy-6-naphthoate. Cyclic dehypoxanthine futalosine <=> 1,4-Dihydroxy-6-naphthoate + Glycerone (R08589, EC 4.1.99.29). Catalysed by 5,8-dihydroxy-2-naphthoate synthase: LWC08_10925.

Further reactions:
  4-Hydroxybenzoate + all-trans-Polyprenyl diphosphate => 4-Hydroxy-3-polyprenylbenzoate. all-trans-Polyprenyl diphosphate + 4-Hydroxybenzoate <=> 4-Hydroxy-3-polyprenylbenzoate + Diphosphate (R05000, EC 2.5.1.39). Catalysed by 4-hydroxybenzoate polyprenyltransferase: ubiA (LWC08_10950).
  2-Methoxy-6-all-trans-polyprenyl-1,4-benzoquinol => 5-Methoxy-2-methyl-3-(all-trans-polyprenyl)benzene-1,4-diol. S-Adenosyl-L-methionine + 2-Methoxy-6-all-trans-polyprenyl-1,4-benzoquinol <=> S-Adenosyl-L-homocysteine + 5-Methoxy-2-methyl-3-(all-trans-polyprenyl)benzene-1,4-diol (R09737, EC 2.1.1.201). Catalysed by demethylmenaquinone methyltransferase / 2-methoxy-6-polyprenyl-1,4-benzoquinol methylase: LWC08_10900.
  Demethylmenaquinol => Menaquinol. Demethylmenaquinol + S-Adenosyl-L-methionine <=> Menaquinol + S-Adenosyl-L-homocysteine (R09736, EC 2.1.1.163). Catalysed by demethylmenaquinone methyltransferase / 2-methoxy-6-polyprenyl-1,4-benzoquinol methylase: LWC08_10900.
  4-Hydroxy-3-polyprenylbenzoate => 2-Polyprenylphenol. 2-Polyprenylphenol + CO2 <=> 4-Hydroxy-3-polyprenylbenzoate (R04985, EC 4.1.1.98). Catalysed by 4-hydroxy-3-polyprenylbenzoate decarboxylase: LWC08_06900; flavin prenyltransferase: LWC08_01110.
  2-Polyprenyl-6-methoxy-1,4-benzoquinone + S-Adenosyl-L-methionine <=> 2-Polyprenyl-3-methyl-6-methoxy-1,4-benzoquinone + S-Adenosyl-L-homocysteine (R08774). Catalysed by demethylmenaquinone methyltransferase / 2-methoxy-6-polyprenyl-1,4-benzoquinol methylase: LWC08_10900.
